Organism: Oryzias sinensis. Proteins placed by automatic annotation (unreviewed entries).

Member: protein xylosyltransferase (EC 2.4.2.26). Genes: ENSOSIG00000015599.1 (A0A8C7YKK4), ENSOSIG00000017661.1 (A0A8C7Z2G1), ENSOSIG00000023613.1 (A0A8C8A0V1)
  L-seryl-[protein] + UDP-alpha-D-xylose = 3-O-(beta-D-xylosyl)-L-seryl-[protein] + UDP + H(+) [RHEA:50192]

Pathway: chondroitin sulfate biosynthesis (glycan metabolism) in Oryzias sinensis.
